Nitrotoluene degradation in Tannerella serpentiformis
Subsystem of 712710.42 (emmamglass/ProbioticsAndWomensHealth), a genome-scale metabolic model of Tannerella serpentiformis. It holds 3 reactions and 1 gene.
The model file names no subsystems; reactions are grouped by the subsystem or pathway that their identifiers have in BiGG, VMH, KEGG or MetaCyc, so a group may be only a fragment of its pathway.
Identifiers like poi:BOP93_21200 are KEGG genes, often of other species, which seem to stand in for this genome's matching genes.

1. rxn07804 (rxn07804_c), EC 1.-.-.-
   Trinitrotoluene + 2 NADPH + 2 H+ <=> 4-Hydroxylamino-2,6-dinitrotoluene + H2O + 2 NADP  (cytosol)
   Genes: poi:BOP93_21200

2. rxn07807 (rxn07807_c), EC 1.-.-.-
   2 NADH + 2 H+ + Trinitrotoluene <=> H2O + 2 NAD + 4-Hydroxylamino-2,6-dinitrotoluene  (cytosol)
   Genes: poi:BOP93_21200

3. rxn07832 (rxn07832_c), EC 1.-.-.-
   2 NADH + 2 H+ + Trinitrotoluene <=> 2-Hydroxylamino-4,6-dinitrotoluene + H2O + 2 NAD  (cytosol)
   Genes: poi:BOP93_21200